Organism: Zostera marina
Source: MapMan bin assignment (PLAZA 5.0)

Genes assigned to this bin (1):
- Zosma04g24190

MapMan bin: Cellular respiration > oxidative phosphorylation > cytochrome c reductase complex > component QCR9
Identifier: 2.4.3.8
Parent bin: Cellular respiration > oxidative phosphorylation > cytochrome c reductase complex
